Pathway: Sphingolipid metabolism - Vitis vinifera (wine grape)
KEGG pathway vvi00600
Organism: Vitis vinifera (wine grape) (Eukaryotes > Plants > Eudicots > Grape family)
Projected from a reference pathway through KEGG orthologs, so not all of it need apply to this organism.
Class: Metabolism > Lipid metabolism

Sphingosine biosynthesis (module M00099, complete in this genome)
Step 1: Palmitoyl-CoA => 3-Dehydrosphinganine. Palmitoyl-CoA + L-Serine <=> 3-Dehydrosphinganine + CoA + CO2 (R01281, EC 2.3.1.50). Catalysed by serine palmitoyltransferase: 100249169, 100249818, 100254626.
Step 2: 3-Dehydrosphinganine => Sphinganine. Sphinganine + NADP+ <=> 3-Dehydrosphinganine + NADPH + H+ (R02978, EC 1.1.1.102). Catalysed by 3-dehydrosphinganine reductase: 100251050.
Step 3: Sphinganine => Dihydroceramide. Acyl-CoA + Sphinganine <=> CoA + Dihydroceramide (R06517, EC 2.3.1.291, 2.3.1.297). Catalysed by very-long-chain ceramide synthase: 100251278; ceramide synthase: 104878786.
Step 4: Dihydroceramide => N-Acylsphingosine. Dihydroceramide + 2 Ferrocytochrome b5 + Oxygen + 2 H+ <=> N-Acylsphingosine + 2 Ferricytochrome b5 + 2 H2O (R06519, EC 1.14.19.17). Catalysed by sphingolipid 4-desaturase/C4-monooxygenase: 100854247.
Step 5: N-Acylsphingosine => Sphingosine. N-Acylsphingosine + H2O <=> Fatty acid + Sphingosine (R01494, EC 3.5.1.23). Catalysed by neutral ceramidase: 100248971, 100255395, 100264950.

Sphingosine degradation (module M00100, complete in this genome)
Step 1: Sphingosine => Sphingosine 1-phosphate. Sphingosine + ATP <=> Sphingosine 1-phosphate + ADP (R01926, EC 2.7.1.91). Catalysed by sphingosine kinase: 100248229.
Step 2: Sphingosine 1-phosphate => Ethanolamine phosphate. Sphingosine 1-phosphate <=> Ethanolamine phosphate + Hexadecenal (R06516, EC 4.1.2.27). Catalysed by sphinganine-1-phosphate aldolase: 100259208.

Further reactions
Dihydroceramide => Sphinganine. Dihydroceramide + H2O <=> Fatty acid + Sphinganine (R06518, EC 3.5.1.23). Catalysed by dihydroceramidase: 100264169, 104878465; neutral ceramidase: 100248971, 100255395, 100264950.
Sphinganine => Sphinganine 1-phosphate. ATP + Sphinganine <=> ADP + Sphinganine 1-phosphate (R02976, EC 2.7.1.91). Catalysed by sphingosine kinase: 100248229.
Sphinganine 1-phosphate => Ethanolamine phosphate. Sphinganine 1-phosphate <=> Ethanolamine phosphate + Hexadecanal (R02464, EC 4.1.2.27). Catalysed by sphinganine-1-phosphate aldolase: 100259208.
Sphinganine => Phytosphingosine. Sphinganine + 2 Ferrocytochrome b5 + Oxygen + 2 H+ <=> Phytosphingosine + 2 Ferricytochrome b5 + H2O (R06525, EC 1.14.18.5). Catalysed by sphinganine C4-monooxygenase: 100253403, 100254529.
Phytoceramide => Phytosphingosine. Phytoceramide + H2O <=> Fatty acid + Phytosphingosine (R06528, EC 3.5.1.23). Catalysed by neutral ceramidase: 100248971, 100255395, 100264950.
Dihydroceramide => Phytoceramide. Dihydroceramide + 2 Ferrocytochrome b5 + Oxygen + 2 H+ <=> Phytoceramide + 2 Ferricytochrome b5 + H2O (R06526, EC 1.14.18.5). Catalysed by sphinganine C4-monooxygenase: 100253403, 100254529.
N-Acylsphingosine => Ceramide 1-phosphate. ATP + N-Acylsphingosine <=> ADP + Ceramide 1-phosphate (R01495, EC 2.7.1.138). Catalysed by ceramide kinase: 100257819.
Digalactosylceramide => Galactosylceramide. Digalactosylceramide + H2O <=> Galactosylceramide + D-Galactose (R04019, EC 3.2.1.22). Catalysed by alpha-galactosidase: 100245638, 100248541, 100261154, 100263458, 100267960.
Sphingosine => N-Acylsphingosine. Acyl-CoA + Sphingosine <=> CoA + N-Acylsphingosine (R01496, EC 2.3.1.291, 2.3.1.297). Catalysed by very-long-chain ceramide synthase: 100251278; ceramide synthase: 104878786.
Glucosylceramide => N-Acylsphingosine. Glucosylceramide + H2O <=> D-Glucose + N-Acylsphingosine (R01498, EC 3.2.1.45). Catalysed by non-lysosomal glucosylceramidase: 100246502, 100248921, 100249401.
Lactosylceramide => Glucosylceramide. Lactosylceramide + H2O <=> Glucosylceramide + D-Galactose (R03355, EC 3.2.1.23). Catalysed by beta-galactosidase: 100241220; beta-galactosidase: 100251499.
Gangliotriaosylceramide-II3 sulfate => Lactosylceramide sulfate. Gangliotriaosylceramide-II3 sulfate + H2O <=> Lactosylceramide sulfate + N-Acetyl-D-galactosamine (R12963, EC 3.2.1.52). Catalysed by hexosaminidase: 100240836, 100247688, 100251825.
Globoside => alpha-D-Galactosyl-(1->4)-beta-D-galactosyl-(1->4)-beta-D-glucosyl-(1<->1)-ceramide. alpha-D-Galactosyl-(1->4)-beta-D-galactosyl-(1->4)-beta-D-glucosyl-(1<->1)-ceramide + N-Acetyl-D-galactosamine <=> Globoside + H2O (R04184, EC 3.2.1.52). Catalysed by hexosaminidase: 100240836, 100247688, 100251825.
alpha-D-Galactosyl-(1->4)-beta-D-galactosyl-(1->4)-beta-D-glucosyl-(1<->1)-ceramide => Lactosylceramide. alpha-D-Galactosyl-(1->4)-beta-D-galactosyl-(1->4)-beta-D-glucosyl-(1<->1)-ceramide + H2O <=> D-Galactose + Lactosylceramide (R03618, EC 3.2.1.22). Catalysed by alpha-galactosidase: 100245638, 100248541, 100261154, 100263458, 100267960.
D-Galactosyl-N-acetyl-D-galactosaminyl-(N-acetylneuraminyl)-D-galactosyl-D-glucosylceramide => N-Acetyl-D-galactosaminyl-(N-acetylneuraminyl)-D-galactosyl-D-glucosylceramide. D-Galactosyl-N-acetyl-D-galactosaminyl-(N-acetylneuraminyl)-D-galactosyl-D-glucosylceramide + H2O <=> N-Acetyl-D-galactosaminyl-(N-acetylneuraminyl)-D-galactosyl-D-glucosylceramide + D-Galactose (R04633, EC 3.2.1.23). Catalysed by beta-galactosidase: 100251499.
N-Acetyl-D-galactosaminyl-(N-acetylneuraminyl)-D-galactosyl-D-glucosylceramide => GM3. N-Acetyl-D-galactosaminyl-(N-acetylneuraminyl)-D-galactosyl-D-glucosylceramide + H2O <=> GM3 + N-Acetyl-D-galactosamine (R04586, EC 3.2.1.52). Catalysed by hexosaminidase: 100240836, 100247688, 100251825.
GA1 => GA2. GA1 + H2O <=> GA2 + D-Galactose (R05112, EC 3.2.1.23). Catalysed by beta-galactosidase: 100251499.
GA2 => Lactosylceramide. GA2 + H2O <=> Lactosylceramide + N-Acetyl-D-galactosamine (R03492, EC 3.2.1.52). Catalysed by hexosaminidase: 100240836, 100247688, 100251825.
D-Glucosylsphingosine => Sphingosine. D-Glucosylsphingosine + H2O <=> D-Glucose + Sphingosine (R13178, EC 3.2.1.45). Catalysed by non-lysosomal glucosylceramidase: 100246502, 100248921, 100249401.

Other genes on the map
100248250: uncharacterized protein LOC100248250 isoform X2 [K12382]
100255017: uncharacterized protein LOC100255017 isoform X1 [K12382]

Modules complete in this genome
Sphingosine biosynthesis (M00099)
Sphingosine degradation (M00100)
Ceramide biosynthesis (M00094)
